Carbapenem biosynthesis - Sphingomonas changnyeongensis
KEGG pathway schy00332
Organism: Sphingomonas changnyeongensis (Prokaryotes > Bacteria > Alphaproteobacteria > Sphingomonas)
The steps and any description are KEGG's general ones. This genome's genes are matched to them by orthology.
Class: Metabolism > Biosynthesis of other secondary metabolites

Carbapenems are broad-spectrum beta-lactam antibiotics, which are often considered as the antibiotics of last resort. A naturally occurring carbapenem, thienamycin, was first discovered in Streptomyces cattleya. This diagram shows how a simple carbapenem, carbapenem-3-carboxylate, is synthesized from malonyl-CoA and pyrroline-5-carboxylate. For structurally complex carbapenems, such as thienamycin, olivanic acid, epi-thienamycin and carbapenems of the OA-6129 group, uncertainty remains about the mechanism and timing for the inversion of the C-5 carbapenam bridgehead, the desaturation of the C-2/C-3 bond and the attachment of the C-2 and C-6 side chains.

## Reactions
- L-Glutamate => L-Glutamyl 5-phosphate. ATP + L-Glutamate <=> ADP + L-Glutamyl 5-phosphate (R00239, EC 2.7.2.11). Catalysed by glutamate 5-kinase: GVO57_05555.
- L-Glutamyl 5-phosphate => L-Glutamate 5-semialdehyde. L-Glutamate 5-semialdehyde + Orthophosphate + NADP+ <=> L-Glutamyl 5-phosphate + NADPH + H+ (R03313, EC 1.2.1.41). Catalysed by glutamate-5-semialdehyde dehydrogenase: GVO57_01090.
